Organism: Rosa chinensis

Inferred computationally, by protein orthology, from the curated rice pathway; names of forms and residue numbers follow that pathway's proteins.

Steps (the source gives no order; links and order are inferred where one step's product is used by another):

(1) FAD+propionyl-CoA->FADH2+Aacrylyl-CoA
Reaction: FAD + PROP-CoA → FADH2 + acryloyl-CoA
Location: mitochondrial matrix
Catalyst: acyl-CoA dehydrogenase, oxidoreductase activity, acting on the CH-CH group of donors (EC 1.3)
Where:
  PROP-CoA = propionyl-CoA(4-)
  acyl-CoA dehydrogenase = any of LOC112186191, LOC112195067
Leads to: step 2

(2) acrylyl-CoA+H2O->3-hydroxypropionyl-CoA
Reaction: acryloyl-CoA + H2O → 3-hydroxypropionyl-CoA
Location: mitochondrial matrix
Catalyst: LOC112184573, enoyl-CoA hydratase activity (EC 4.2.1.17)
Where:
  3-hydroxypropionyl-CoA = 3-hydroxypropanoyl-CoA

Participating genes (3): LOC112184573, LOC112186191, LOC112195067

These steps make up the pathway: Beta-alanine biosynthesis II
Plant Reactome R-RCH-1119445; GO: obsolete beta-alanine biosynthetic process via 3-hydroxypropionate (GO:0033395)

Parent pathway: Amino acid biosynthesis